D-Glutamine and D-glutamate metabolism in Pasteurella canis
Subsystem of 753.27 (emmamglass/PATHGENN), a genome-scale metabolic model of Pasteurella canis. It holds 3 reactions and 4 genes.
The model file names no subsystems; reactions are grouped by the subsystem or pathway that their identifiers have in BiGG, VMH, KEGG or MetaCyc, so a group may be only a fragment of its pathway.
The model names genes by KEGG entries, such as pul:NT08PM_1192. These are probably homologs, not this organism's own genes.

1. UDP-N-acetylmuramate:L-alanine ligase (ADP-forming), EC 6.3.2.8
   L-Alanine + UDP-MurNAc + ATP -> UDP-N-acetylmuramoyl-L-alanine + ADP + Phosphate + H+  (cytosol)
   Genes: pul:NT08PM_1192 or tki:TKV_c23080

2. UDP-N-acetylmuramoyl-L-alanine:D-glutamate ligase(ADP-forming), EC 6.3.2.9
   UDP-N-acetylmuramoyl-L-alanine + ATP + D-Glutamate -> UDP-N-acetylmuramoyl-L-alanyl-D-glutamate + ADP + Phosphate + H+  (cytosol)
   Genes: pmu:PM0140

3. Glutamate Racemase, EC 5.1.1.3
   L-Glutamate <-> D-Glutamate  (cytosol)
   Genes: pmp:Pmu_02600